Organism: Homo sapiens
Modification: phosphorylation
Evidence: text mining, prediction, high-throughput screens or automatic expansion of pathway diagrams; not curated as such by hand; the effect may be indirect

Proteins and sites reported downstream:
1. RIPK1: Ser166 [REACH; PMID 33542218]

Upstream protein: PDIA6
Protein name: Protein disulfide-isomerase A6